L-arabinose degradation via L-ribulose in Paenibacillus amylolyticus

Class: Carbohydrate degradation. Proteins placed by automatic annotation (unreviewed entries).

Sub-pathway: D-xylulose 5-phosphate from L-arabinose (bacterial route)
Step 1 of 3: L-arabinose isomerase (EC 5.3.1.4). Genes: araA (EC604_08975, A0A5M9WR59)
  beta-L-arabinopyranose = L-ribulose [RHEA:14821]
